Homologous recombination - Flagellimonas cixiensis
KEGG pathway fcx03440
Organism: Flagellimonas cixiensis (Prokaryotes > Bacteria > Bacteroidota > Flagellimonas)
Projected from a reference pathway through KEGG orthologs, so not all of it need apply to this organism.
Only part of this genome's gene assignments is listed here.
Class: Genetic Information Processing > Replication and repair

[Genes]
ruvC (ABT310_08210): crossover junction endodeoxyribonuclease RuvC [K01159; EC 3.1.21.10]
dnaB (ABT310_10925): replicative DNA helicase [K02314; EC 5.6.2.3]
dnaG (ABT310_09590): DNA primase [K02316; EC 2.7.7.101]
polA (ABT310_08645): DNA polymerase I [K02335; EC 2.7.7.7]
dnaE (ABT310_08095): DNA polymerase III subunit alpha [K02337; EC 2.7.7.7]
dnaN (ABT310_12695): DNA polymerase III subunit beta [K02338; EC 2.7.7.7]
ABT310_02820: exonuclease domain-containing protein [K02342; EC 2.7.7.7]
ABT310_10645: exonuclease domain-containing protein [K02342; EC 2.7.7.7]
ABT310_14925: exonuclease domain-containing protein [K02342; EC 2.7.7.7]
ruvB (ABT310_08795): holliday junction DNA helicase RuvB [K03551; EC 5.6.2.4]
recA (ABT310_06690): recombination protein RecA [K03553]
recO (ABT310_05435): DNA repair protein RecO (recombination protein O) [K03584]
recF (ABT310_01215): DNA replication and repair protein RecF [K03629]
recN (ABT310_14975): DNA repair protein RecN (Recombination protein N) [K03631]
recG (ABT310_14325): ATP-dependent DNA helicase RecG [K03655; EC 5.6.2.4]
priA (ABT310_00145): primosomal protein N' (replication factor Y) (superfamily II helicase) [K04066; EC 5.6.2.4]
recJ (ABT310_05900): single-stranded-DNA-specific exonuclease [K07462; EC 3.1.-.-]
